Cyanoamino acid metabolism - Magnolia sinica
KEGG pathway msin00460
Organism: Magnolia sinica (Eukaryotes > Plants > other Core angiosperms > Magnolia family)
Projected from a reference pathway through KEGG orthologs, so not all of it need apply to this organism.
Class: Metabolism > Metabolism of other amino acids

[Reactions]
- Formamide => Ammonia. Formamide + H2O <=> Formate + Ammonia (R00524, EC 3.5.1.49). Catalysed by formamidase: 131218986.
- Hydrogen cyanide + L-Cysteine => 3-Cyano-L-alanine. L-Cysteine + Hydrogen cyanide <=> Hydrogen sulfide + 3-Cyano-L-alanine (R03524, EC 4.4.1.9). Catalysed by L-3-cyanoalanine synthase/ cysteine synthase: 131231099.
- 3-Cyano-L-alanine => L-Aspartate. 3-Cyano-L-alanine + 2 H2O <=> L-Aspartate + Ammonia (R00486, EC 3.5.5.4). Catalysed by beta-cyano-L-alanine hydratase/nitrilase: 131234726, 131234737, 131234868, 131234887.
- L-Asparagine => L-Aspartate. L-Asparagine + H2O <=> L-Aspartate + Ammonia (R00485, EC 3.5.1.1). Catalysed by L-asparaginase / beta-aspartyl-peptidase: 131228504, 131228988, 131229279.
- 3-Cyano-L-alanine => L-Asparagine. L-Asparagine <=> 3-Cyano-L-alanine + H2O (R01267, EC 3.5.5.4, 4.2.1.65). Catalysed by beta-cyano-L-alanine hydratase/nitrilase: 131234726, 131234737, 131234868, 131234887.
- 3-Cyano-L-alanine => gamma-Glutamyl-beta-cyanoalanine. 3-Cyano-L-alanine + L-Glutamate <=> gamma-Glutamyl-beta-cyanoalanine + H2O (R03970, EC 2.3.2.2). Catalysed by gamma-glutamyltranspeptidase / glutathione hydrolase / leukotriene-C4 hydrolase: 131251391, 131242186.
- 3-Aminopropiononitrile => gamma-Glutamyl-beta-aminopropiononitrile. 3-Aminopropiononitrile + L-Glutamate <=> gamma-Glutamyl-beta-aminopropiononitrile + H2O (R03971, EC 2.3.2.2). Catalysed by gamma-glutamyltranspeptidase / glutathione hydrolase / leukotriene-C4 hydrolase: 131251391, 131242186.
- Dhurrin => (S)-4-Hydroxymandelonitrile. Dhurrin + H2O <=> (S)-4-Hydroxymandelonitrile + beta-D-Glucose (R10035, EC 3.2.1.21). Catalysed by beta-glucosidase: 131219302, 131236083, 131236193, 131220440, 131221704, 131222429, 131222430, 131222432, 131222434, 131222435, 131222436, 131222443, 131222945, 131239200, 131239969, 131239972, 131240220, 131231548, 131231549, 131231550, 131231552; beta-glucosidase: 131249175, 131249178, 131252629, 131227341, 131232769; beta-glucosidase: 131237677, 131239480, 131225356, 131225951, 131226697, 131226698, 131226701, 131227091, 131227094, 131227952, 131240448, 131240449, 131240450, 131240451, 131240452, 131240456, 131240457, 131229484, 131218417, 131234835.
- Glycine <=> L-Serine. 5,10-Methylenetetrahydrofolate + Glycine + H2O <=> Tetrahydrofolate + L-Serine (R00945, EC 2.1.2.1). Catalysed by glycine hydroxymethyltransferase: 131222820, 131239621, 131228947, 131234345, 131218750, 131246805.
- L-Phenylalanine => N-Hydroxy-L-phenylalanine. L-Phenylalanine + Oxygen + [Reduced NADPH---hemoprotein reductase] <=> N-Hydroxy-L-phenylalanine + [Oxidized NADPH---hemoprotein reductase] + H2O (R09579, EC 1.14.14.40). Catalysed by phenylalanine N-monooxygenase: 131223684, 131223853, 131223878, 131253594.
- N-Hydroxy-L-phenylalanine => N,N-Dihydroxy-L-phenylalanine. N-Hydroxy-L-phenylalanine + Oxygen + [Reduced NADPH---hemoprotein reductase] <=> N,N-Dihydroxy-L-phenylalanine + [Oxidized NADPH---hemoprotein reductase] + H2O (R09580, EC 1.14.14.40). Catalysed by phenylalanine N-monooxygenase: 131223684, 131223853, 131223878, 131253594.
- N,N-Dihydroxy-L-phenylalanine => (E)-Phenylacetaldoxime. N,N-Dihydroxy-L-phenylalanine <=> (E)-Phenylacetaldoxime + CO2 + H2O (R09581, EC 1.14.14.40). Catalysed by phenylalanine N-monooxygenase: 131223684, 131223853, 131223878, 131253594.
- Mandelonitrile => Hydrogen cyanide. Mandelonitrile <=> Hydrogen cyanide + Benzaldehyde (R01767, EC 4.1.2.10). Catalysed by (R)-mandelonitrile lyase: 131256359, 131256384.
- Prunasin => Mandelonitrile. Prunasin + H2O <=> Mandelonitrile + D-Glucose (R02558, EC 3.2.1.21). Catalysed by beta-glucosidase: 131219302, 131236083, 131236193, 131220440, 131221704, 131222429, 131222430, 131222432, 131222434, 131222435, 131222436, 131222443, 131222945, 131239200, 131239969, 131239972, 131240220, 131231548, 131231549, 131231550, 131231552; beta-glucosidase: 131249175, 131249178, 131252629, 131227341, 131232769; beta-glucosidase: 131237677, 131239480, 131225356, 131225951, 131226697, 131226698, 131226701, 131227091, 131227094, 131227952, 131240448, 131240449, 131240450, 131240451, 131240452, 131240456, 131240457, 131229484, 131218417, 131234835.
- Amygdalin => Prunasin. Prunasin + D-Glucose <=> Amygdalin + H2O (R02985, EC 3.2.1.117, 3.2.1.21). Catalysed by beta-glucosidase: 131219302, 131236083, 131236193, 131220440, 131221704, 131222429, 131222430, 131222432, 131222434, 131222435, 131222436, 131222443, 131222945, 131239200, 131239969, 131239972, 131240220, 131231548, 131231549, 131231550, 131231552; beta-glucosidase: 131249175, 131249178, 131252629, 131227341, 131232769; beta-glucosidase: 131237677, 131239480, 131225356, 131225951, 131226697, 131226698, 131226701, 131227091, 131227094, 131227952, 131240448, 131240449, 131240450, 131240451, 131240452, 131240456, 131240457, 131229484, 131218417, 131234835; amygdalin beta-glucosidase: 131223079.
- Lotaustralin => (2R)-2-Hydroxy-2-methylbutanenitrile. Lotaustralin + H2O <=> (2R)-2-Hydroxy-2-methylbutanenitrile + beta-D-Glucose (R10039, EC 3.2.1.21). Catalysed by beta-glucosidase: 131219302, 131236083, 131236193, 131220440, 131221704, 131222429, 131222430, 131222432, 131222434, 131222435, 131222436, 131222443, 131222945, 131239200, 131239969, 131239972, 131240220, 131231548, 131231549, 131231550, 131231552; beta-glucosidase: 131249175, 131249178, 131252629, 131227341, 131232769; beta-glucosidase: 131237677, 131239480, 131225356, 131225951, 131226697, 131226698, 131226701, 131227091, 131227094, 131227952, 131240448, 131240449, 131240450, 131240451, 131240452, 131240456, 131240457, 131229484, 131218417, 131234835.
- Linamarin => Acetone cyanohydrin. Linamarin + H2O <=> Acetone cyanohydrin + beta-D-Glucose (R10040, EC 3.2.1.21). Catalysed by beta-glucosidase: 131219302, 131236083, 131236193, 131220440, 131221704, 131222429, 131222430, 131222432, 131222434, 131222435, 131222436, 131222443, 131222945, 131239200, 131239969, 131239972, 131240220, 131231548, 131231549, 131231550, 131231552; beta-glucosidase: 131249175, 131249178, 131252629, 131227341, 131232769; beta-glucosidase: 131237677, 131239480, 131225356, 131225951, 131226697, 131226698, 131226701, 131227091, 131227094, 131227952, 131240448, 131240449, 131240450, 131240451, 131240452, 131240456, 131240457, 131229484, 131218417, 131234835.
